Inorganic Ion Transport and Metabolism in Nitrospiraceae bacterium
Subsystem of Nitrospiraceae bacterium isolate NOB01 (Dengtongchu/Genome-metabolic-model), a genome-scale metabolic model of Nitrospiraceae bacterium. It holds 41 reactions and 43 genes.
The model file names no subsystems; reactions are grouped by the subsystem or pathway that their identifiers have in BiGG, VMH, KEGG or MetaCyc, so a group may be only a fragment of its pathway.

- Arsenate + 2 Reduced glutathione + 2 H+ → Arsenite + Oxidized glutathione + H2O in the cytosol. Arsenate reductase (EC 1.20.4.1), encoded by MEX5214409_1.
- Calcium [cytosol] + Sodium [periplasm] ⇌ Calcium [periplasm] + Sodium [cytosol]. Calcium / sodium antiporter (1:1), encoded by MEX5215380_1.
- 2 Chloride [cytosol] + H+ [periplasm] → 2 Chloride [periplasm] + H+ [cytosol]. Chloride transport out via proton antiport (2:1) (periplasm), no gene assigned.
- Co2+ [cytosol] + H+ [periplasm] → Co2+ [periplasm] + H+ [cytosol]. Cobalt (Co+2) transport out via proton antiport (periplasm), encoded by MEX5213136_1 or MEX5213702_1.
- Hydrogen cyanide + Thiosulfate → H+ + Sulfite + Thiocyanate in the periplasm. Cyanide sulfurtransferase (periplasmic) (EC 2.8.1.1), encoded by MEX5214934_1.
- ATP [cytosol] + Fe2+ [periplasm] + H2O [cytosol] → ADP [cytosol] + Fe2+ [cytosol] + H+ [cytosol] + Phosphate [cytosol]. Iron (II) transport via ABC system (periplasm), encoded by MEX5215693_1.
- ATP [cytosol] + Fe(III)dicitrate [periplasm] + H2O [cytosol] → ADP [cytosol] + 2 Citrate [cytosol] + Iron (Fe3+) [cytosol] + H+ [cytosol] + Phosphate [cytosol]. Iron transport from ferric-dicitrate via ABC system (periplasm), no gene assigned.
- ATP [cytosol] + Fe-enterobactin [periplasm] + H2O [cytosol] → ADP [cytosol] + Fe-enterobactin [cytosol] + H+ [cytosol] + Phosphate [cytosol]. Fe-enterobactin transport via ABC system (periplasm) (EC 3.6.3.34), encoded by MEX5215655_1.
- Flavin adenine dinucleotide reduced + 2 Fe-enterobactin → 2 Enterochelin + Flavin adenine dinucleotide oxidized + 2 Fe2+ + 2 H+ in the cytosol. Fe-enterobactin reduction (Fe(III)-unloading), no gene assigned.
- Enterochelin [periplasm] + H+ [periplasm] → Enterochelin [extracellular space] + H+ [cytosol]. Enterochelin transport (secretion periplasm), encoded by MEX5213968_1.
- 4 Fe2+ + 4 H+ + O2 → 4 Iron (Fe3+) + 2 H2O in the periplasm. Ferroxidase (EC 1.16.3.1), encoded by MEX5213084_1 or MEX5213656_1.
- ATP [cytosol] + Iron (Fe3+) [periplasm] + H2O [cytosol] → ADP [cytosol] + Iron (Fe3+) [cytosol] + H+ [cytosol] + Phosphate [cytosol]. Iron (III) transport via ABC system (periplasm to cytoplasm) (EC 3.6.3.30), encoded by MEX5213060_1 or (MEX5213058_1 and MEX5213060_1) or (MEX5213059_1 and MEX5213060_1).
- Hydrogen sulfide + 2 O2 → 2 H+ + Sulfate in the cytosol. Hydrogen sulfide oxidation, spontaneous (no gene).
- ATP [cytosol] + H2O [cytosol] + Magnesium [periplasm] → ADP [cytosol] + H+ [cytosol] + Magnesium [cytosol] + Phosphate [cytosol]. Magnesium (Mg+2) ABC transporter (ubtake, periplasm) (EC 3.6.3.2), encoded by MEX5213723_1.
- ATP [cytosol] + H2O [cytosol] + Molybdate [periplasm] → ADP [cytosol] + H+ [cytosol] + Molybdate [cytosol] + Phosphate [cytosol]. Molybdate transport via ABC system (periplasm) (EC 3.6.3.29), encoded by MEX5213662_1 or MEX5213992_1 or MEX5214009_1 or (MEX5213662_1 and MEX5213663_1) or (MEX5213660_1 and MEX5213661_1 and MEX5213662_1) or (MEX5213997_1 and MEX5214000_1 and MEX5215915_1).
- H+ [periplasm] + Sodium [cytosol] → H+ [cytosol] + Sodium [periplasm]. Sodium transport out via proton antiport (cytoplasm to periplasm), encoded by MEX5215602_1.
- Ammonium [periplasm] ⇌ Ammonium [cytosol]. Ammonia reversible transport (periplasm), encoded by MEX5212587_1 (can also be spontaneous).
- H+ [periplasm] + Nickel [cytosol] → H+ [cytosol] + Nickel [periplasm]. Nickle (Ni+2) transport out via proton antiport (periplasm), encoded by MEX5213136_1 or MEX5213702_1.
- H+ [periplasm] + Nitrite [periplasm] → H+ [cytosol] + Nitrite [cytosol]. Nitrite transport in via proton symport, reversible (periplasm), encoded by MEX5212564_1.
- O2 [periplasm] ⇌ O2 [cytosol]. O2 transport via diffusion (periplasm), spontaneous (no gene).
- H+ [periplasm] + Phosphate [periplasm] → H+ [cytosol] + Phosphate [cytosol]. Phosphate reversible transport via symport (periplasm), encoded by MEX5214050_1.
- ATP [cytosol] + H2O [cytosol] + Phosphate [periplasm] → ADP [cytosol] + H+ [cytosol] + 2 Phosphate [cytosol]. Phosphate transport via ABC system (uptake, periplasm) (EC 3.6.3.27), encoded by MEX5214399_1.
- ATP [cytosol] + H2O [cytosol] + Salmochelin-S4-Fe-III [periplasm] → ADP [cytosol] + H+ [cytosol] + Phosphate [cytosol] + Salmochelin-S4-Fe-III [cytosol]. Salmochelin S4 Fe III transport via ABC system periplasm, no gene assigned.
- Flavin adenine dinucleotide reduced + 2 Salmochelin-S4-Fe-III → Flavin adenine dinucleotide oxidized + 2 Fe2+ + 4 H+ + 2 Salmochelin-S4 in the cytosol. Salmochelin S4 Fe III reduction Fe III unloading, no gene assigned.
- H2O + Salmochelin-S4 → Salmochelin-S2 in the periplasm. Salmochelin s4 hydrolase, no gene assigned.
- ATP [cytosol] + H2O [cytosol] + Selenate [periplasm] → ADP [cytosol] + H+ [cytosol] + Phosphate [cytosol] + Selenate [cytosol]. Selenatenate transport via ABC system (periplasm), encoded by MEX5213662_1 or (MEX5213660_1 and MEX5213662_1) or (MEX5213662_1 and MEX5213663_1) or (MEX5213660_1 and MEX5213661_1 and MEX5213662_1).
- 2 H+ [periplasm] + Selenate [periplasm] → 2 H+ [cytosol] + Selenate [cytosol]. Selenate transport via proton symport (periplasm), encoded by MEX5213662_1.
- ATP [cytosol] + H2O [cytosol] + Selenite [periplasm] → ADP [cytosol] + H+ [cytosol] + Phosphate [cytosol] + Selenite [cytosol]. Selenite ABC transporter (periplasm), encoded by MEX5213662_1 or (MEX5213662_1 and MEX5213663_1).
- H+ [periplasm] + Selenite [periplasm] → H+ [cytosol] + Selenite [cytosol]. Selenite transport via proton symport (periplasm), encoded by MEX5213662_1.
- ATP [cytosol] + H2O [cytosol] + Sulfate [periplasm] → ADP [cytosol] + H+ [cytosol] + Phosphate [cytosol] + Sulfate [cytosol]. Sulfate transport via ABC system (periplasm) (EC 3.6.3.25), encoded by MEX5213662_1 or MEX5213992_1 or (MEX5213662_1 and MEX5213663_1) or (MEX5213660_1 and MEX5213661_1 and MEX5213662_1) or (MEX5213660_1 and MEX5213661_1 and MEX5213662_1 and MEX5213663_1).
- ATP [cytosol] + H2O [cytosol] + Thiosulfate [periplasm] → ADP [cytosol] + H+ [cytosol] + Phosphate [cytosol] + Thiosulfate [cytosol]. Thiosulfate transport via ABC system (periplasm) (EC 3.6.3.25), encoded by MEX5213662_1 or (MEX5213662_1 and MEX5213663_1) or (MEX5213660_1 and MEX5213661_1 and MEX5213662_1).
- Cadmium [cytosol] + H+ [periplasm] → Cadmium [periplasm] + H+ [cytosol]. Cadmium (Cd+2) transport out via proton antiport (periplasm), encoded by MEX5213136_1 or MEX5213702_1.
- Cadmium [periplasm] → Cadmium [cytosol]. Cadmium (+2) transport in via permease (no H+), no gene assigned.
- ATP [cytosol] + H2O [cytosol] + Potassium [periplasm] → ADP [cytosol] + H+ [cytosol] + Potassium [cytosol] + Phosphate [cytosol]. Potassium ABC transporter (periplasm) (EC 3.6.3.10, 3.6.3.12), encoded by MEX5215257_1 and MEX5215258_1.
- H+ [periplasm] + Potassium [cytosol] → H+ [cytosol] + Potassium [periplasm]. Potassium transport out via proton antiport (periplasm), encoded by MEX5213857_1 or MEX5214435_1 or (MEX5215782_1 and MEX5215783_1 and MEX5215784_1 and MEX5215785_1 and MEX5215786_1 and MEX5215787_1).
- H+ [periplasm] + Manganese [cytosol] → H+ [cytosol] + Manganese [periplasm]. Manganese (Mn+2) transport out via proton antiport (periplasm), encoded by MEX5213136_1 or MEX5213702_1.
- ATP [cytosol] + H2O [cytosol] + Manganese [periplasm] → ADP [cytosol] + H+ [cytosol] + Manganese [cytosol] + Phosphate [cytosol]. Manganese Mn2 transport via ABC system periplasm (EC 3.6.3.35), encoded by MEX5212836_1 or MEX5212962_1.
- H+ [periplasm] + Zinc [cytosol] → H+ [cytosol] + Zinc [periplasm]. Zinc (Zn+2) transport out via proton antiport (periplasm), encoded by MEX5213136_1 or MEX5213702_1.
- ATP [cytosol] + H2O [cytosol] + Zinc [periplasm] → ADP [cytosol] + H+ [cytosol] + Phosphate [cytosol] + Zinc [cytosol]. Zinc (Zn+2) transport via ABC system (periplasm) (EC 3.6.3.5), encoded by MEX5212962_1 or MEX5213860_1 or MEX5215021_1 or (MEX5212837_1 and MEX5212962_1).
Boundary reactions, periplasm, leaves the system: Salmochelin-S2.
Boundary reactions, extracellular space, both ways: Selenite.

Genes: MEX5214409_1, MEX5215380_1, MEX5213136_1, MEX5213702_1, MEX5214934_1, MEX5215693_1, MEX5213060_1, MEX5213058_1, MEX5213059_1, MEX5215655_1, MEX5213968_1, MEX5213084_1, MEX5213656_1, MEX5215257_1, MEX5215258_1, MEX5213857_1, MEX5214435_1, MEX5215782_1, MEX5215783_1, MEX5215784_1, MEX5215785_1, MEX5215786_1, MEX5215787_1, MEX5213723_1, MEX5212836_1, MEX5212962_1, MEX5213662_1, MEX5213992_1, MEX5214009_1, MEX5213663_1, MEX5213660_1, MEX5213661_1, MEX5213997_1, MEX5214000_1, MEX5215915_1, MEX5215602_1, MEX5212587_1, MEX5212564_1, MEX5214050_1, MEX5214399_1, MEX5213860_1, MEX5215021_1, MEX5212837_1